Organism: Candidatus Ichthyocystis hellenicum. Proteins placed by automatic annotation (unreviewed entries).

Member: ribonucleoside-diphosphate reductase (EC 1.17.4.1). Genes: nrdA (Ark11_0138, A0A0S4LZK6), nrdB (Ark11_0137, A0A0S4M6H9)
  a 2'-deoxyribonucleoside 5'-diphosphate + [thioredoxin]-disulfide + H2O = a ribonucleoside 5'-diphosphate + [thioredoxin]-dithiol [RHEA:23252]

Pathway: DNA replication (genetic information processing) in Candidatus Ichthyocystis hellenicum.
